A KEGG organism pathway
Organism: Porphyromonas endodontalis (Prokaryotes > Bacteria > Bacteroidota > Porphyromonas)
Derived from the reference map by orthology, which does not show that the pathway is active here.

## Reactions
* L-Aspartate => 4-Phospho-L-aspartate. ATP + L-Aspartate <=> ADP + 4-Phospho-L-aspartate (R00480, EC 2.7.2.4). Catalysed by aspartate kinase: LA319_07610.
* Pyruvate + L-Aspartate 4-semialdehyde => (2S,4S)-4-Hydroxy-2,3,4,5-tetrahydrodipicolinate. L-Aspartate 4-semialdehyde + Pyruvate <=> (2S,4S)-4-Hydroxy-2,3,4,5-tetrahydrodipicolinate + H2O (R10147, EC 4.3.3.7). Catalysed by 4-hydroxy-tetrahydrodipicolinate synthase: dapA (LA319_06295).
* (2S,4S)-4-Hydroxy-2,3,4,5-tetrahydrodipicolinate => 2,3,4,5-Tetrahydrodipicolinate. 2,3,4,5-Tetrahydrodipicolinate + NAD+ + H2O <=> (2S,4S)-4-Hydroxy-2,3,4,5-tetrahydrodipicolinate + NADH + H+ (R04198, EC 1.17.1.8). Catalysed by 4-hydroxy-tetrahydrodipicolinate reductase: LA319_06545.
* (2S,4S)-4-Hydroxy-2,3,4,5-tetrahydrodipicolinate => 2,3,4,5-Tetrahydrodipicolinate. 2,3,4,5-Tetrahydrodipicolinate + NADP+ + H2O <=> (2S,4S)-4-Hydroxy-2,3,4,5-tetrahydrodipicolinate + NADPH + H+ (R04199, EC 1.17.1.8). Catalysed by 4-hydroxy-tetrahydrodipicolinate reductase: LA319_06545.

## Other genes on the map
* LA319_02740: aspartate-semialdehyde dehydrogenase [K00133; EC 1.2.1.11]

The pathway described above: Monobactam biosynthesis - Porphyromonas endodontalis
KEGG pathway pend00261
Class: Metabolism > Biosynthesis of other secondary metabolites

Monobactams are beta-lactam antibiotics containing a monocyclic beta-lactam nucleus, which is structurally different from penicillin and cephalosporin core structures with another fused ring. This diagram shows biosynthesis of nocardicin A, a naturally occurring monobactam, via the pentapeptide formed by condensation of L-4-hydroxyphenylglycine (L-pHPG), L-arginine and L-serine. Other naturally occurring monobactams are also shown but the biosynthetic pathway is not yet fully characterized. Sulfazecin and other 3-aminomonobactamic acid derivatives are derived from serine or threonine, and tabtoxinine-beta-lactam is a phytotoxin. Aztreonam, a synthetic monobactam originally isolated as SQ 26,180 from Chromobacterium violaceum, is the first clinically used monobactam.
